Organism: Linum usitatissimum
Source: FlaxCyc enzyme list, placed on PMN pathways by enzyme name (computationally predicted pathway/genome database)
The source copy stores no step order; order and directions below are inferred from shared metabolites.

Steps:
1. L-glutamate + H+ => 4-aminobutanoate + CO2 (EC 4.1.1.15)
   enzyme: glutamate decarboxylase A, encoded by LUS10034425.G, LUS10034426.G, LUS10019136.G, LUS10028530.G, LUS10031934.G, LUS10035096.G, LUS10009116.G
2. 4-aminobutanoate + 2-oxoglutarate => succinate semialdehyde + L-glutamate (EC 2.6.1.19)
   enzyme: 4-aminobutyrate aminotransferase, encoded by LUS10010465.G, LUS10003810.G
3. succinate semialdehyde + H2O + NAD+ => succinate + NADH + 2 H+ (EC 1.2.1.24)
   enzyme: succinate semialdehyde dehydrogenase (NAD+), encoded by LUS10001845.G, LUS10002132.G
4. 2 L-glutamate + 2 oxidized ferredoxin [iron-sulfur] cluster <=> 2-oxoglutarate + L-glutamine + 2 reduced ferredoxin [iron-sulfur] cluster + 2 H+ (EC 1.4.7.1)
   enzyme: glutamate dehydrogenase (ferredoxin), encoded by LUS10010457.G, LUS10003820.G

Genes (13): LUS10034425.G, LUS10034426.G, LUS10019136.G, LUS10028530.G, LUS10031934.G, LUS10035096.G, LUS10009116.G, LUS10010465.G, LUS10003810.G, LUS10001845.G, LUS10002132.G, LUS10010457.G, LUS10003820.G

The pathway described above is: GABA shunt II

Identifier: PWY-8346
Pathway class: 4-Aminobutanoate Degradation; L-glutamate Degradation
Sub-pathways: 4-aminobutanoate degradation I
Expected taxonomic range: Viridiplantae; Cyanobacteriota
